Organism: Manihot esculenta
Source: MapMan bin assignment (MapMan store resource 540)

Genes assigned to this bin (1):
- LOC110602337 (protein ENHANCED DOWNY MILDEW 2)

MapMan bin: Chromatin organisation > DNA methylation > RNA-independent DNA methylation > ASI1-AIPP1-EDM2 chromatin silencing regulator complex > component EDM2
Identifier: 12.5.2.5.3
Parent bin: Chromatin organisation > DNA methylation > RNA-independent DNA methylation > ASI1-AIPP1-EDM2 chromatin silencing regulator complex
